Proline degradation in Gymnodinialimonas ceratoperidinii J12C1-MA-4

Genome GCF_019297855.1 (Alphaproteobacteria); 2 of 2 orthologous groups present.

- AdhE, Succinate-semialdehyde dehydrogenase (COG1012; EC 1.2.1.16): KYE46_RS02785 (WP_219003311.1, 477 aa), KYE46_RS03390 (WP_219003460.1, 506 aa), KYE46_RS03970 (WP_283095207.1, 482 aa), KYE46_RS09780 (WP_219000439.1, 492 aa), KYE46_RS12080 (WP_219000867.1, 499 aa), KYE46_RS13535 (WP_219001172.1, 459 aa), KYE46_RS13730 (WP_219001230.1, 481 aa), KYE46_RS16565 (WP_219002218.1, 782 aa), KYE46_RS16615 (WP_219002237.1, 481 aa), KYE46_RS16990 (WP_219002344.1, 669 aa)
  (1) succinate semialdehyde + NADP(+) + H2O = succinate + NADPH + 2 H(+). (2) succinate semialdehyde + NAD(+) + H2O = succinate + NADH + 2 H(+)
- PutA, Proline dehydrogenase (COG0506; EC 1.5.5.2): KYE46_RS05310 (WP_219003978.1, 1135 aa)
  L-proline + a quinone = (S)-1-pyrroline-5-carboxylate + a quinol + H(+)
